# Lipid metabolism > glycerolipid metabolism > phosphatidylserine biosynthesis

Organism: Spirodela polyrhiza
Source: MapMan bin assignment (MapMan store resource 545)

Lipid metabolism > glycerolipid metabolism > phosphatidylserine biosynthesis > base-exchange pathway (2):
- spipo18g0028900
- spipo19g0023800

Identifier: 5.2.6
Parent bin: Lipid metabolism > glycerolipid metabolism
Child terms with annotated genes: Lipid metabolism > glycerolipid metabolism > phosphatidylserine biosynthesis > base-exchange pathway (2)
